# Cell cycle organisation > DNA replication > telomere replication

Organism: Sorghum bicolor
Source: MapMan bin assignment (PLAZA 5.0)

Cell cycle organisation > DNA replication > telomere replication > telomerase ribonucleoprotein complex (5):
- LOC110436174 (protection of telomeres protein 1b-like)
- LOC8074477 (protection of telomeres protein 1b)
- LOC8075188 (armadillo repeat-containing protein 6)
- LOC8082625 (telomerase reverse transcriptase)
- LOC8084964 (protection of telomeres protein 1b)

Cell cycle organisation > DNA replication > telomere replication > telomere integrity maintenance complex (3):
- LOC8065386 (CST complex subunit CTC1)
- LOC8080782 (CST complex subunit STN1)
- LOC8086430 (CST complex subunit TEN1)

Cell cycle organisation > DNA replication > telomere replication > telomeric dsDNA-binding protein (12):
LOC110431686, LOC110434400, LOC8056090, LOC8059304, LOC8065670, LOC8066471, LOC8073576, LOC8081507, LOC8081546, Sobic.001G235400, Sobic.008G061601, Sobic.010G063566

Identifier: 13.2.5
Parent bin: Cell cycle organisation > DNA replication
Child terms with annotated genes: Cell cycle organisation > DNA replication > telomere replication > telomerase ribonucleoprotein complex (5); Cell cycle organisation > DNA replication > telomere replication > telomere integrity maintenance complex (3); Cell cycle organisation > DNA replication > telomere replication > telomeric dsDNA-binding protein (12)
